Organism: Malus domestica
Source: MapMan bin assignment (PLAZA 5.0)

Genes assigned to this bin (1):
- MD15G1349900

MapMan bin: Protein translocation > endoplasmic reticulum > GET post-translational insertion system > GET4-GET5 scaffold subcomplex > component SGT2
Identifier: 23.3.2.3.2
Parent bin: Protein translocation > endoplasmic reticulum > GET post-translational insertion system > GET4-GET5 scaffold subcomplex
